N-acetylneuraminate degradation in Williamsoniiplasma luminosum

Class: Amino-sugar metabolism. Proteins placed by automatic annotation (unreviewed entries).

Sub-pathway: D-fructose 6-phosphate from N-acetylneuraminate
Step 5 of 5: glucosamine-6-phosphate deaminase (EC 3.5.99.6). Genes: nagB (ELUMI_v1c08680, A0A2K8NUV2)
  alpha-D-glucosamine 6-phosphate + H2O = beta-D-fructose 6-phosphate + NH4(+) [RHEA:12172]
